Pyruvate metabolism - Sander vitreus (walleye)
KEGG pathway svit00620
Organism: Sander vitreus (walleye) (Eukaryotes > Animals > Fishes > other Teleostei)
Projected from a reference pathway through KEGG orthologs, so not all of it need apply to this organism.
Only part of this genome's gene assignments is listed here.
Class: Metabolism > Carbohydrate metabolism

Reactions:
Pyruvate + Thiamin diphosphate => 2-(alpha-Hydroxyethyl)thiamine diphosphate. Pyruvate + Thiamin diphosphate <=> 2-(alpha-Hydroxyethyl)thiamine diphosphate + CO2 (R00014, EC 1.2.4.1). Catalysed by pyruvate dehydrogenase E1 component subunit beta: pdhb (144517239).
2-(alpha-Hydroxyethyl)thiamine diphosphate + Enzyme N6-(lipoyl)lysine <=> [Dihydrolipoyllysine-residue acetyltransferase] S-acetyldihydrolipoyllysine + Thiamin diphosphate (R03270, EC 1.2.4.1). Catalysed by pyruvate dehydrogenase E1 component subunit beta: pdhb.
[Dihydrolipoyllysine-residue acetyltransferase] S-acetyldihydrolipoyllysine <=> Acetyl-CoA + Enzyme N6-(dihydrolipoyl)lysine. Acetyl-CoA + Enzyme N6-(dihydrolipoyl)lysine <=> CoA + [Dihydrolipoyllysine-residue acetyltransferase] S-acetyldihydrolipoyllysine (R02569, EC 2.3.1.12). Catalysed by pyruvate dehydrogenase E2 component (dihydrolipoyllysine-residue acetyltransferase): dlat (144527699).
Enzyme N6-(dihydrolipoyl)lysine <=> Enzyme N6-(lipoyl)lysine. Enzyme N6-(dihydrolipoyl)lysine + NAD+ <=> Enzyme N6-(lipoyl)lysine + NADH + H+ (R07618, EC 1.8.1.4). Catalysed by dihydrolipoyl dehydrogenase: dld (144521787).
Oxaloacetate <=> (S)-Malate. (S)-Malate + NAD+ <=> Oxaloacetate + NADH + H+ (R00342, EC 1.1.1.37). Catalysed by malate dehydrogenase: mdh2 (144519934).
Phosphoenolpyruvate => Pyruvate. ATP + Pyruvate <=> ADP + Phosphoenolpyruvate (R00200, EC 2.7.1.40). Catalysed by pyruvate kinase: pkma (144519510), 144521538.
Acetate <=> Acetyl adenylate. ATP + Acetate <=> Diphosphate + Acetyl adenylate (R00316, EC 6.2.1.1). Catalysed by acetyl-CoA synthetase: 144520439, acss2l (144526714), 144533045, acss1 (144537690).
Acetyl adenylate <=> Acetyl-CoA. Acetyl adenylate + CoA <=> AMP + Acetyl-CoA (R00236, EC 6.2.1.1). Catalysed by acetyl-CoA synthetase: 144520439, acss2l, 144533045, acss1.
Pyruvate => Oxaloacetate. ATP + Pyruvate + HCO3- <=> ADP + Orthophosphate + Oxaloacetate (R00344, EC 6.4.1.1). Catalysed by pyruvate carboxylase: pcxb (144534082).
Acetyl-CoA => Malonyl-CoA. ATP + Acetyl-CoA + HCO3- <=> ADP + Orthophosphate + Malonyl-CoA (R00742, EC 6.4.1.2). Catalysed by acetyl-CoA carboxylase / biotin carboxylase 2: acacb (144518183); acetyl-CoA carboxylase / biotin carboxylase 1: acaca (144528002).
(R)-Lactate => Pyruvate. (R)-Lactate + 2 Ferricytochrome c <=> Pyruvate + 2 Ferrocytochrome c + 2 H+ (R00197, EC 1.1.2.4). Catalysed by D-lactate dehydrogenase (cytochrome): ldhd (144522693).
Phosphoenolpyruvate => Pyruvate. Nucleoside triphosphate + Pyruvate <=> NDP + Phosphoenolpyruvate (R02320, EC 2.7.1.40). Catalysed by pyruvate kinase: pkma, 144521538.
(S)-Malate <=> Fumarate. (S)-Malate <=> Fumarate + H2O (R01082, EC 4.2.1.2). Catalysed by fumarate hydratase, class II: fh (144523475).
(S)-Lactate <=> Pyruvate. (S)-Lactate + NAD+ <=> Pyruvate + NADH + H+ (R00703, EC 1.1.1.27). Catalysed by L-lactate dehydrogenase: ldhba (144512101), ldhbb (144521550), ldha (144522445).
Ethanol <=> Acetaldehyde. Ethanol + NADP+ <=> Acetaldehyde + NADPH + H+ (R00746, EC 1.1.1.2). Catalysed by alcohol dehydrogenase (NADP+): akr1a1a (144517616), akr1a1b (144523709).
Acetaldehyde <=> Acetate. Acetaldehyde + NAD+ + H2O <=> Acetate + NADH + H+ (R00710, EC 1.2.1.3). Catalysed by aldehyde dehydrogenase family 9 member A1: aldh9a1b (144526836), 144527061.
Ethanol <=> Acetaldehyde. Ethanol + NAD+ <=> Acetaldehyde + NADH + H+ (R00754, EC 1.1.1.1). Catalysed by S-(hydroxymethyl)glutathione dehydrogenase / alcohol dehydrogenase: 144524121.
(R)-S-Lactoylglutathione => (R)-Lactate. (R)-S-Lactoylglutathione + H2O <=> Glutathione + (R)-Lactate (R01736, EC 3.1.2.6). Catalysed by hydroxyacylglutathione hydrolase: 144530220.
(R)-Lactaldehyde <=> Methylglyoxal. (R)-Lactaldehyde + NAD+ <=> Methylglyoxal + NADH + H+ (R02527, EC 1.1.1.79). Catalysed by glyoxylate/hydroxypyruvate reductase: grhprb (144523840), grhpra (144524432).
(R)-S-Lactoylglutathione <=> Methylglyoxal. (R)-S-Lactoylglutathione <=> Glutathione + Methylglyoxal (R02530, EC 4.4.1.5). Catalysed by lactoylglutathione lyase: glo1 (144536014).
